Regulon: Manes.05G041900 targets (part 2 of 6)
Species: Manihot esculenta
Database: PlantRegMap
Method: promoter scan with the factor's binding motif, no further support

Genes with the motif in their promoter, continued:
Manes.15G167400, Manes.14G104600, Manes.02G011900, Manes.14G013500, Manes.07G030500, Manes.05G062300, Manes.17G077400, Manes.04G087700, Manes.05G098000, Manes.04G008100, Manes.03G021300, Manes.08G129100, Manes.03G208500, Manes.02G221000, Manes.09G042400, Manes.15G182400, Manes.08G133600, Manes.02G084900, Manes.03G206200, Manes.10G150600, Manes.02G049000, Manes.08G066100, Manes.01G258800, Manes.05G063400, Manes.10G027600,
Manes.12G092800, Manes.16G060600, Manes.04G149200, Manes.09G140800, Manes.11G091100, Manes.02G117100, Manes.03G181500, Manes.02G168000, Manes.02G190200, Manes.13G014700, Manes.16G001100, Manes.11G114800, Manes.13G135200, Manes.02G143800, Manes.03G003600, Manes.10G118600, Manes.03G096100, Manes.17G051000, Manes.09G073000, Manes.07G021200, Manes.02G011000, Manes.16G103500, Manes.02G009300, Manes.04G044800, Manes.08G158100,
Manes.12G104000, Manes.06G137200, Manes.01G273400, Manes.04G092500, Manes.S003000, Manes.13G023100, Manes.04G009100, Manes.09G107500, Manes.09G034500, Manes.11G064800, Manes.05G113700, Manes.18G058300, Manes.03G044100, Manes.14G052000, Manes.11G112600, Manes.12G087100, Manes.18G098200, Manes.10G021300, Manes.05G044400, Manes.17G054500, Manes.04G020800, Manes.11G069900, Manes.03G070900, Manes.01G089400, Manes.10G136800,
Manes.09G173500, Manes.01G046000, Manes.S074300, Manes.16G107400, Manes.05G124800, Manes.13G149300, Manes.08G001100, Manes.09G180000, Manes.18G119900, Manes.03G036900, Manes.06G174500, Manes.08G096000, Manes.02G065800, Manes.02G123400, Manes.16G005400, Manes.02G014200, Manes.04G128500, Manes.05G170500, Manes.05G188600, Manes.05G021100, Manes.06G056200, Manes.02G087000, Manes.03G018500, Manes.12G077900, Manes.08G165700,
Manes.07G008200, Manes.04G073700, Manes.09G020900, Manes.09G184200, Manes.15G035000, Manes.02G076500, Manes.01G193700, Manes.11G121200, Manes.08G142100, Manes.06G060800, Manes.01G129400, Manes.06G174000, Manes.09G175700, Manes.06G063700, Manes.01G105000, Manes.14G082900, Manes.01G204200, Manes.04G099300, Manes.14G090900, Manes.01G007000, Manes.S000900, Manes.03G002000, Manes.10G107600, Manes.05G170100, Manes.05G031100,
Manes.01G268200, Manes.06G055000, Manes.05G176500, Manes.02G088500, Manes.05G035900, Manes.04G044900, Manes.06G039500, Manes.03G202500, Manes.11G050900, Manes.05G192900, Manes.11G159900, Manes.06G082700, Manes.07G003400, Manes.09G176900, Manes.17G023300, Manes.15G148500, Manes.14G090600, Manes.02G077900, Manes.18G125500, Manes.18G124800, Manes.02G049300, Manes.13G021200, Manes.10G039300, Manes.08G006200, Manes.07G124400,
Manes.09G181400, Manes.13G137700, Manes.08G008200, Manes.04G136100, Manes.05G079600, Manes.05G020700, Manes.17G082000, Manes.05G100700, Manes.08G043600, Manes.01G223900, Manes.15G158000, Manes.18G145300, Manes.S110700, Manes.13G107100, Manes.02G104200, Manes.S030100, Manes.12G065300, Manes.06G023700, Manes.14G093200, Manes.12G017600, Manes.12G040300, Manes.10G115900, Manes.14G009700, Manes.15G108900, Manes.14G035300,
Manes.06G121900, Manes.05G149800, Manes.14G104300, Manes.04G050000, Manes.17G109700, Manes.12G078200, Manes.13G085300, Manes.17G051400, Manes.14G172700, Manes.13G137600, Manes.09G015700, Manes.14G135300, Manes.05G136500, Manes.08G033900, Manes.15G105300, Manes.07G103200, Manes.09G115800, Manes.03G174900, Manes.15G084800, Manes.05G107400, Manes.10G124600, Manes.06G014300, Manes.13G045300, Manes.08G146200, Manes.05G204900,
Manes.16G060400, Manes.13G057700, Manes.10G109000, Manes.05G107200, Manes.07G017000, Manes.09G000600, Manes.11G147800, Manes.01G007800, Manes.14G131900, Manes.09G121100, Manes.10G048600, Manes.15G086600, Manes.07G127900, Manes.13G026200, Manes.08G081200, Manes.14G026100, Manes.08G168100, Manes.11G034000, Manes.08G139300, Manes.S056800, Manes.12G122500, Manes.18G042300, Manes.01G227400, Manes.08G016800, Manes.16G031800,
Manes.14G156200, Manes.18G081100, Manes.09G059400, Manes.03G035200, Manes.15G007700, Manes.06G098900, Manes.08G092000, Manes.05G075900, Manes.15G050900, Manes.08G019400, Manes.10G031000, Manes.17G056800, Manes.17G107900, Manes.13G101200, Manes.14G059500, Manes.05G124100, Manes.02G168300, Manes.10G051900, Manes.04G146600, Manes.04G154600, Manes.16G038300, Manes.07G125900, Manes.18G098500, Manes.10G141200, Manes.11G054600,
Manes.11G143600, Manes.09G100800, Manes.02G097800, Manes.14G087500, Manes.07G097900, Manes.12G085800, Manes.01G071800, Manes.06G096300, Manes.12G137200, Manes.S053000, Manes.09G182300, Manes.08G066700, Manes.05G039500, Manes.07G077800, Manes.08G123700, Manes.17G013600, Manes.05G018800, Manes.18G007400, Manes.14G057500, Manes.03G167900, Manes.02G056100, Manes.06G006500, Manes.14G105900, Manes.14G137600, Manes.01G116400,
Manes.18G024900, Manes.03G199400, Manes.08G120300, Manes.04G029600, Manes.12G089700, Manes.02G144300, Manes.07G114800, Manes.02G205700, Manes.10G063600, Manes.16G063500, Manes.17G085300, Manes.04G133900, Manes.02G136400, Manes.02G224000, Manes.07G115000, Manes.01G266200, Manes.05G040700, Manes.01G061100, Manes.16G107800, Manes.04G105200, Manes.14G075700, Manes.15G067600, Manes.01G208100, Manes.17G003800, Manes.14G166800,
Manes.11G151600, Manes.08G040200, Manes.05G120300, Manes.08G148800, Manes.04G056000, Manes.15G133000, Manes.02G161700, Manes.05G029800, Manes.09G177000, Manes.03G185800, Manes.07G081300, Manes.03G137600, Manes.07G092400, Manes.05G148000, Manes.08G146000, Manes.12G144700, Manes.01G249600, Manes.11G126100, Manes.10G011900, Manes.12G157500, Manes.02G041200, Manes.13G035200, Manes.04G113700, Manes.06G134700, Manes.04G003800,
Manes.08G090900, Manes.01G120800, Manes.06G066300, Manes.03G024200, Manes.03G111200, Manes.05G075200, Manes.S039900, Manes.15G051100, Manes.16G106600, Manes.02G088400, Manes.02G017500, Manes.13G145200, Manes.03G149800, Manes.06G025700, Manes.02G009100, Manes.02G022500, Manes.15G069700, Manes.03G022500, Manes.05G179200, Manes.11G156400, Manes.16G135800, Manes.09G119700, Manes.13G128300, Manes.07G061900, Manes.13G064500,
Manes.14G166700, Manes.02G224200, Manes.06G090100, Manes.14G067600, Manes.16G047600, Manes.08G006300, Manes.05G096100, Manes.10G052800, Manes.06G024900, Manes.08G001300, Manes.09G078600, Manes.11G076500, Manes.03G181600, Manes.05G206600, Manes.05G112200, Manes.13G068300, Manes.15G010800, Manes.17G001100, Manes.07G106600, Manes.16G110800, Manes.13G141400, Manes.06G066400, Manes.18G035800, Manes.10G110200, Manes.09G017700,
Manes.03G009600, Manes.10G027700, Manes.03G090800, Manes.08G065200, Manes.02G114000, Manes.02G097900, Manes.05G156300, Manes.14G034000, Manes.09G046400, Manes.03G167300, Manes.09G083600, Manes.01G108900, Manes.05G084400, Manes.06G129100, Manes.15G149200, Manes.07G012900, Manes.01G095500, Manes.03G126100, Manes.12G112000, Manes.02G204500, Manes.05G202300, Manes.13G154200, Manes.08G019200, Manes.15G107300, Manes.04G012700,
Manes.11G005200, Manes.02G081200, Manes.18G052400, Manes.11G089500, Manes.11G018400, Manes.09G027800, Manes.17G050900, Manes.06G149400, Manes.12G075400, Manes.10G027200, Manes.S054400, Manes.18G137600, Manes.17G071800, Manes.03G039600, Manes.09G110300, Manes.14G080200, Manes.13G042100, Manes.06G176000, Manes.03G198500, Manes.03G149600, Manes.04G122100, Manes.12G116100, Manes.15G084000, Manes.S101200, Manes.05G124000,
Manes.18G043000, Manes.05G114900, Manes.18G001500, Manes.06G124500, Manes.06G082600, Manes.01G143900, Manes.08G132400, Manes.04G164300, Manes.12G077400, Manes.11G136900, Manes.15G079600, Manes.09G061700, Manes.17G059800, Manes.08G037500, Manes.13G123200, Manes.13G036000, Manes.08G132800, Manes.08G045800, Manes.08G036600, Manes.08G171400, Manes.08G038800, Manes.06G006300, Manes.02G041800, Manes.03G012700, Manes.01G154100,
Manes.07G135200, Manes.12G156000, Manes.05G161500, Manes.18G107500, Manes.17G045600, Manes.16G103200, Manes.05G062800, Manes.06G093800, Manes.18G101000, Manes.14G099600, Manes.14G077700, Manes.06G119800, Manes.S023600, Manes.12G048700, Manes.01G217800, Manes.05G058600, Manes.02G198900, Manes.17G018800, Manes.09G130100, Manes.13G026900, Manes.06G011300, Manes.16G023800, Manes.12G113900, Manes.14G169600, Manes.16G088900,
Manes.02G086500, Manes.07G079700, Manes.05G117700, Manes.13G024700, Manes.16G109200, Manes.06G104100, Manes.13G006400, Manes.11G164400, Manes.14G136300, Manes.10G077800, Manes.06G050600, Manes.15G001900, Manes.04G032200, Manes.17G025500, Manes.07G088800, Manes.05G076800, Manes.18G035700, Manes.05G204500, Manes.16G133300, Manes.07G026200, Manes.11G154600, Manes.13G117600, Manes.04G103400, Manes.14G074800, Manes.12G141500,
Manes.01G134100, Manes.14G057000, Manes.12G122300, Manes.11G136000, Manes.08G065000, Manes.15G009900, Manes.18G091100, Manes.05G186800, Manes.09G010200, Manes.01G063400, Manes.16G118800, Manes.18G107400, Manes.09G127500, Manes.11G093900, Manes.14G000300, Manes.10G125700, Manes.12G030200, Manes.09G151700, Manes.S085700, Manes.13G001600, Manes.06G017300, Manes.09G031600, Manes.17G007200, Manes.14G156500, Manes.15G020600,
Manes.08G022600, Manes.07G102900, Manes.06G123900, Manes.07G064900, Manes.15G038300, Manes.07G029600, Manes.11G012000, Manes.14G094400, Manes.15G089000, Manes.06G159800, Manes.17G005900, Manes.14G148000, Manes.02G176700, Manes.12G004900, Manes.03G015900, Manes.S017300, Manes.05G171000, Manes.14G161900, Manes.06G091600, Manes.08G011200, Manes.15G057700, Manes.18G013800, Manes.05G097800, Manes.01G207400, Manes.S012300,
Manes.01G156200, Manes.06G157100, Manes.10G133900, Manes.04G031000, Manes.05G086500, Manes.06G041100, Manes.07G120800, Manes.01G130000, Manes.11G004500, Manes.10G132900, Manes.09G122600, Manes.13G123800, Manes.03G112100, Manes.02G025700, Manes.02G044000, Manes.05G189900, Manes.09G099900, Manes.07G058900, Manes.07G050200, Manes.17G001600, Manes.09G139600, Manes.02G092300, Manes.11G043400, Manes.10G049900, Manes.14G097700,
Manes.18G009400, Manes.08G025800, Manes.14G138700, Manes.08G115500, Manes.02G192200, Manes.10G081400, Manes.06G041400, Manes.03G023900, Manes.08G137700, Manes.02G199300, Manes.08G031900, Manes.04G011900, Manes.14G139200, Manes.05G189600, Manes.01G151500, Manes.15G159300, Manes.12G100900, Manes.05G112500, Manes.05G187200, Manes.14G000500, Manes.10G002400, Manes.14G106100, Manes.09G084900, Manes.05G198500, Manes.13G009400,
Manes.16G091200, Manes.01G240000, Manes.08G138600, Manes.05G064200, Manes.14G153400, Manes.06G055100, Manes.07G113900, Manes.01G045800, Manes.14G037100, Manes.09G109900, Manes.16G081400, Manes.09G026300, Manes.S061300, Manes.15G074000, Manes.S022200, Manes.04G014800, Manes.16G078200, Manes.18G005100, Manes.16G109400, Manes.11G149000, Manes.04G082600, Manes.07G059000, Manes.13G040800, Manes.07G032100, Manes.10G122400,
Manes.05G031600, Manes.16G089200, Manes.04G084900, Manes.08G136200, Manes.02G170400, Manes.05G111600, Manes.05G096700, Manes.01G157100, Manes.13G130500, Manes.11G004700, Manes.18G027000, Manes.06G098800, Manes.13G149000, Manes.03G134400, Manes.08G039800, Manes.06G146900, Manes.10G013000, Manes.18G108900, Manes.11G035100, Manes.01G257300, Manes.18G126700, Manes.04G096600, Manes.07G102300, Manes.01G120500, Manes.S034800,
Manes.08G070400, Manes.08G171300, Manes.17G113000, Manes.16G030500, Manes.13G095600, Manes.08G109400, Manes.18G075600, Manes.05G025200, Manes.06G044900, Manes.05G073600, Manes.03G192800, Manes.03G165300, Manes.02G177100, Manes.07G081600, Manes.12G022200, Manes.06G022400, Manes.01G183500, Manes.10G023200, Manes.18G093000, Manes.07G116500, Manes.01G154000, Manes.02G109600, Manes.04G015100, Manes.03G194000, Manes.08G164300,
Manes.15G012700, Manes.05G066100, Manes.05G143200, Manes.18G141000, Manes.01G112400, Manes.03G000800, Manes.17G056700, Manes.S012700, Manes.09G093000, Manes.05G100200, Manes.S044700, Manes.02G020900, Manes.10G013800, Manes.02G119300, Manes.14G141100, Manes.05G159900, Manes.08G112200, Manes.16G063900, Manes.15G146100, Manes.12G045300, Manes.11G018800, Manes.01G169900, Manes.11G066500, Manes.08G155600, Manes.13G095700,
Manes.01G244800, Manes.14G062500, Manes.09G090200, Manes.17G025200, Manes.07G018700, Manes.03G054100, Manes.03G179000, Manes.02G215000, Manes.14G144300, Manes.09G119400, Manes.09G114000, Manes.03G112500, Manes.14G095900, Manes.07G000500, Manes.02G077600, Manes.06G097200, Manes.02G019300, Manes.08G160200, Manes.10G011800, Manes.02G155300, Manes.11G065700, Manes.04G070200, Manes.12G083700, Manes.07G070800, Manes.15G040600,
Manes.15G127300, Manes.01G081900, Manes.12G095800, Manes.05G151500, Manes.10G073200, Manes.02G185200, Manes.02G103900, Manes.03G059500, Manes.11G074000, Manes.09G126100, Manes.09G099600, Manes.17G082700, Manes.08G108500, Manes.03G109300, Manes.02G179500, Manes.02G098700, Manes.09G080400, Manes.14G094700, Manes.06G024800, Manes.13G007500, Manes.11G129400, Manes.11G143500, Manes.01G087300, Manes.05G179700, Manes.08G032900,
Manes.S030900, Manes.17G070500, Manes.09G146900, Manes.10G071700, Manes.01G135300, Manes.14G085000, Manes.18G002200, Manes.17G008500, Manes.09G031500, Manes.08G013200, Manes.01G198400, Manes.02G177700, Manes.01G233300, Manes.03G104100, Manes.02G132000, Manes.08G132100, Manes.13G007100, Manes.17G038100, Manes.09G061800, Manes.16G088800, Manes.04G158400, Manes.14G067800, Manes.10G036900, Manes.06G176200, Manes.11G143100,
Manes.09G072500, Manes.05G070500, Manes.06G058700, Manes.01G174700, Manes.09G039900, Manes.15G067000, Manes.14G034300, Manes.13G115900, Manes.02G220200, Manes.10G131000, Manes.04G135800, Manes.01G044300, Manes.16G109700, Manes.09G016600, Manes.08G026400, Manes.16G114200, Manes.05G168400, Manes.11G034400, Manes.04G094600, Manes.03G065100, Manes.04G084700, Manes.08G037000, Manes.17G100100, Manes.02G089000, Manes.16G109300,
Manes.09G138900, Manes.04G124700, Manes.12G155300, Manes.06G079700, Manes.15G089200, Manes.01G262000, Manes.02G023500, Manes.02G198500, Manes.04G166000, Manes.03G029400, Manes.03G079700, Manes.09G010900, Manes.05G167100, Manes.12G128000, Manes.02G059900, Manes.12G006800, Manes.15G091600, Manes.14G019000, Manes.09G137200, Manes.09G168600, Manes.09G155900, Manes.14G132600, Manes.16G115000, Manes.03G113700, Manes.09G039600,
Manes.15G193100, Manes.07G009400, Manes.06G018900, Manes.11G076200, Manes.11G012100, Manes.12G113600, Manes.15G120600, Manes.16G003200, Manes.03G156000, Manes.17G088900, Manes.06G021900, Manes.12G014700, Manes.05G084900, Manes.09G124100, Manes.02G170100, Manes.02G008500, Manes.01G200100, Manes.S041600, Manes.05G043400, Manes.16G082000, Manes.10G150000, Manes.10G039400, Manes.17G026100, Manes.S066000, Manes.17G097300,
Manes.15G015700, Manes.04G152100, Manes.01G070600, Manes.16G032400, Manes.09G111600, Manes.11G044200, Manes.15G166200, Manes.07G133800, Manes.06G028400, Manes.05G200000, Manes.05G000900, Manes.12G108900, Manes.07G132400, Manes.14G098400, Manes.13G030600, Manes.01G009800, Manes.10G094600, Manes.17G085600, Manes.01G026800, Manes.11G082800, Manes.13G130900, Manes.02G063200, Manes.04G086900, Manes.18G046500, Manes.03G107000,
Manes.15G006700, Manes.09G052600, Manes.11G083600, Manes.06G141300, Manes.17G007700, Manes.15G172700, Manes.09G116800, Manes.01G040600, Manes.04G113300, Manes.18G145400, Manes.03G032900, Manes.18G118600, Manes.03G177000, Manes.05G012800, Manes.09G059800, Manes.02G133900, Manes.04G089300, Manes.17G106500, Manes.10G063300, Manes.05G024500, Manes.11G113000, Manes.03G159400, Manes.11G042600, Manes.12G006200, Manes.11G055500,
Manes.12G032800, Manes.14G102300, Manes.12G151100, Manes.03G021600, Manes.11G065800, Manes.01G184600, Manes.01G108600, Manes.02G156700, Manes.11G072200, Manes.15G075300, Manes.07G121500, Manes.05G067400, Manes.05G130300, Manes.02G100200, Manes.13G127000, Manes.06G091100, Manes.09G121500, Manes.04G147300, Manes.02G115100, Manes.08G149900, Manes.10G018700, Manes.14G142900, Manes.03G209200, Manes.03G162500, Manes.11G118700,
Manes.18G085300, Manes.01G159500, Manes.09G171800, Manes.12G099600, Manes.02G118800, Manes.15G150800, Manes.02G217100, Manes.04G096200, Manes.06G106900, Manes.11G102700, Manes.18G100300, Manes.01G065300, Manes.14G021900, Manes.02G012600, Manes.07G117300, Manes.04G143200, Manes.08G048700, Manes.07G107900, Manes.08G012000, Manes.16G052100, Manes.05G044100, Manes.15G000800, Manes.16G095800, Manes.10G123900, Manes.17G062200,
Manes.14G072300, Manes.15G002700, Manes.S039100, Manes.06G125700, Manes.01G186500, Manes.13G108200, Manes.03G061300, Manes.06G138200, Manes.04G010700, Manes.18G054300, Manes.06G026900, Manes.15G120200, Manes.02G171700, Manes.02G049200, Manes.02G175400, Manes.02G219900, Manes.10G033000, Manes.18G029800, Manes.13G128800, Manes.01G195800, Manes.03G098500, Manes.01G048600, Manes.14G066700, Manes.15G015100, Manes.07G078900,
Manes.04G046000, Manes.15G162500, Manes.14G061200, Manes.08G026200, Manes.S006300, Manes.08G004300, Manes.08G152000, Manes.06G143800, Manes.09G064700, Manes.05G199400, Manes.03G128000, Manes.13G102500, Manes.01G090100, Manes.16G084100, Manes.17G120100, Manes.10G102100, Manes.14G069300, Manes.14G161500, Manes.02G036800, Manes.17G106100, Manes.11G153500, Manes.09G005100, Manes.02G145600, Manes.04G060200, Manes.13G001300,
Manes.12G009400, Manes.06G152900, Manes.12G149500, Manes.02G045900, Manes.02G006700, Manes.08G031400, Manes.09G025300, Manes.18G013400, Manes.18G045600, Manes.11G161800, Manes.14G121100, Manes.03G009200, Manes.04G165600, Manes.18G064500, Manes.14G081500, Manes.06G101200, Manes.10G142400, Manes.11G022600, Manes.03G036300, Manes.16G053600, Manes.05G153000, Manes.06G172200, Manes.05G050200, Manes.07G013000, Manes.06G015500,
Manes.02G111800, Manes.03G051800, Manes.01G070800, Manes.18G034300, Manes.10G112300, Manes.01G056200, Manes.05G156600, Manes.05G145500, Manes.13G006600, Manes.10G139500, Manes.03G188600, Manes.16G058700, Manes.06G144500, Manes.09G026900, Manes.07G104100, Manes.16G091600, Manes.02G054800, Manes.16G095500, Manes.02G132700, Manes.01G135900, Manes.01G193800, Manes.01G237500, Manes.02G214500, Manes.12G056600, Manes.12G030600,
Manes.01G120900, Manes.08G140000, Manes.11G008100, Manes.01G129900, Manes.02G013400, Manes.01G001100, Manes.06G013800, Manes.15G175200, Manes.11G104300, Manes.08G084500, Manes.14G173900, Manes.01G139800, Manes.13G068700, Manes.06G174200, Manes.15G133400, Manes.07G123500, Manes.02G093000, Manes.08G005100, Manes.11G108200, Manes.01G171300, Manes.05G086200, Manes.16G050900, Manes.13G039500, Manes.03G055600, Manes.15G112600,
Manes.15G088800, Manes.01G025800, Manes.01G192800, Manes.10G046200, Manes.S098700, Manes.03G142200, Manes.04G111500, Manes.04G059800, Manes.10G122900, Manes.10G148500, Manes.03G208000, Manes.10G106500, Manes.07G022300, Manes.03G146600, Manes.16G116200, Manes.04G004500, Manes.09G098800, Manes.18G076000, Manes.15G038000, Manes.14G129600, Manes.10G128400, Manes.02G078700, Manes.17G115500, Manes.02G192600, Manes.03G172500,
Manes.14G008800, Manes.10G109600, Manes.11G125800, Manes.03G179600, Manes.05G132600, Manes.16G018400, Manes.08G047800, Manes.16G060300, Manes.17G051200, Manes.15G055700, Manes.15G008000, Manes.07G066200, Manes.13G070800, Manes.02G183600, Manes.11G126700, Manes.01G102900, Manes.15G176900, Manes.16G124800, Manes.15G129200, Manes.17G111200, Manes.11G032900, Manes.09G054300, Manes.05G090300, Manes.08G148500, Manes.12G010000,
Manes.08G035200, Manes.16G014900, Manes.07G104400, Manes.10G139700, Manes.01G214400, Manes.04G134800, Manes.16G007600, Manes.06G146500, Manes.01G002400, Manes.11G057800, Manes.03G163700, Manes.14G128900, Manes.11G048500, Manes.01G007500, Manes.11G164700, Manes.05G158400, Manes.06G050000, Manes.10G082500, Manes.05G090400, Manes.16G049300, Manes.10G146200, Manes.11G100700, Manes.04G034000, Manes.09G145000, Manes.18G048400,
Manes.13G069900, Manes.14G049600, Manes.01G155500, Manes.16G125000, Manes.08G064600, Manes.13G000600, Manes.12G019400, Manes.06G090700, Manes.08G143200, Manes.10G125100, Manes.06G158900, Manes.04G123500, Manes.11G122700, Manes.02G105100, Manes.12G110600, Manes.17G085900, Manes.02G139400, Manes.01G128100, Manes.15G009800, Manes.12G040200, Manes.06G085900, Manes.04G151500, Manes.14G138300, Manes.10G063000, Manes.09G184500,
Manes.01G218700, Manes.08G162300, Manes.14G036800, Manes.08G053700, Manes.13G025500, Manes.05G033300, Manes.01G194200, Manes.09G036600, Manes.01G196400, Manes.05G067600, Manes.14G093600, Manes.04G014200, Manes.09G003700, Manes.05G160900, Manes.03G121200, Manes.12G134300, Manes.05G146200, Manes.01G230500, Manes.01G254900, Manes.10G000900, Manes.10G102900, Manes.13G131300, Manes.12G103600, Manes.17G117900, Manes.15G061200,
Manes.01G260700, Manes.08G058100, Manes.02G068900, Manes.S076600, Manes.03G029500, Manes.03G037000, Manes.01G141500, Manes.11G073800, Manes.07G049000, Manes.14G009400, Manes.01G186400, Manes.01G123400, Manes.S086100, Manes.15G039700, Manes.02G001300, Manes.18G023500, Manes.05G128900, Manes.13G034200, Manes.15G141000, Manes.05G123700, Manes.14G053300, Manes.07G099400, Manes.06G048600, Manes.02G000700, Manes.08G093400,
Manes.09G095300, Manes.13G099500, Manes.05G128200, Manes.02G048900, Manes.05G087400, Manes.04G053900, Manes.06G105600, Manes.15G179300, Manes.18G087300, Manes.04G092100, Manes.03G133800, Manes.18G012000, Manes.11G022200, Manes.04G011400, Manes.01G028900, Manes.12G092400, Manes.02G220000, Manes.01G038300, Manes.10G124200, Manes.09G132000, Manes.05G134800, Manes.01G054300, Manes.04G003200, Manes.07G068200, Manes.04G060800,
Manes.05G003300, Manes.02G060000, Manes.17G103100, Manes.09G087000, Manes.02G169100, Manes.17G030700, Manes.11G076900, Manes.12G035700, Manes.04G150500, Manes.02G161100, Manes.04G069600, Manes.10G077400, Manes.03G143300, Manes.08G143300, Manes.08G047500, Manes.18G092200, Manes.05G188700, Manes.17G120900, Manes.06G158200, Manes.16G079700, Manes.12G040000, Manes.08G125200, Manes.14G129500, Manes.16G106900, Manes.03G106300,
Manes.01G019100, Manes.01G114300, Manes.02G045500, Manes.12G038700, Manes.05G038800, Manes.13G128200, Manes.03G081500, Manes.01G145500, Manes.S086200, Manes.06G125200, Manes.02G002400, Manes.01G130500, Manes.05G185900, Manes.11G136600, Manes.02G146500, Manes.16G023100, Manes.05G100500, Manes.10G143600, Manes.15G081900, Manes.16G104600, Manes.12G154700, Manes.17G067500, Manes.06G088700, Manes.04G060000, Manes.08G067900,
Manes.15G159500, Manes.02G210800, Manes.18G124600, Manes.16G085600, Manes.02G082900, Manes.17G109400, Manes.13G016900, Manes.12G049400, Manes.16G085500, Manes.18G028200, Manes.04G097300, Manes.04G053100, Manes.08G063500, Manes.04G111300, Manes.14G068300, Manes.01G084800, Manes.12G072800, Manes.14G011800, Manes.04G023800, Manes.15G068600, Manes.S111600, Manes.08G026000, Manes.01G063100, Manes.S019600, Manes.14G068700,
Manes.07G137100, Manes.18G086800, Manes.11G087400, Manes.15G091400, Manes.16G036800, Manes.04G122600, Manes.16G133900, Manes.07G136000, Manes.10G122600, Manes.04G038500, Manes.01G036500, Manes.03G150600, Manes.01G055700, Manes.14G133600, Manes.05G016700, Manes.04G011800, Manes.08G076200, Manes.11G027800, Manes.03G113600, Manes.15G010100, Manes.07G070600, Manes.08G074500, Manes.08G168900, Manes.05G053500, Manes.13G102100,
Manes.06G174300, Manes.15G085100, Manes.18G061800, Manes.09G154500, Manes.13G149100, Manes.12G110100, Manes.01G148900, Manes.06G036700, Manes.09G092500, Manes.03G041100, Manes.10G024300, Manes.01G236500, Manes.17G050300, Manes.04G021200, Manes.10G037400, Manes.17G003500, Manes.15G040100, Manes.03G036400, Manes.15G148600, Manes.12G018800, Manes.11G028800, Manes.12G026500, Manes.09G118100, Manes.01G238700, Manes.08G006800,
Manes.03G148900, Manes.02G207400, Manes.03G018700, Manes.08G014000, Manes.16G006600, Manes.06G069200, Manes.05G139100, Manes.02G206600, Manes.15G031300, Manes.12G010100, Manes.14G106800, Manes.05G111700, Manes.12G010700, Manes.02G111700, Manes.02G082700, Manes.02G055400, Manes.12G047200, Manes.18G052600, Manes.10G042100, Manes.02G048000, Manes.03G028800, Manes.03G051700, Manes.12G006700, Manes.02G038900, Manes.17G112000,
Manes.17G015400, Manes.S063400, Manes.11G077900, Manes.S059100, Manes.01G252000, Manes.11G130600, Manes.08G142300, Manes.08G066800, Manes.01G208000, Manes.18G127900, Manes.S051400, Manes.12G073500, Manes.16G118400, Manes.06G081400, Manes.04G132300, Manes.06G019600, Manes.02G040500, Manes.15G100200, Manes.09G009800, Manes.09G010500, Manes.14G011000, Manes.18G027400, Manes.07G080200, Manes.16G134100, Manes.02G209100,
Manes.01G260500, Manes.03G146500, Manes.15G190900, Manes.15G150700, Manes.09G126500, Manes.05G094400, Manes.06G047600, Manes.09G001700, Manes.S025900, Manes.03G003800, Manes.18G031300, Manes.06G027000, Manes.01G037900, Manes.12G084200, Manes.05G108700, Manes.09G179600, Manes.09G138700, Manes.11G046500, Manes.14G164400, Manes.18G097000, Manes.02G180200, Manes.05G152800, Manes.11G147400, Manes.16G111700, Manes.13G120000,
Manes.09G182200, Manes.18G006600, Manes.04G018400, Manes.02G065200, Manes.07G143300, Manes.18G058100, Manes.18G092000, Manes.10G119000, Manes.13G045700, Manes.13G134500, Manes.08G080700, Manes.04G050700, Manes.16G079300, Manes.03G016500, Manes.05G175600, Manes.13G086400, Manes.06G164700, Manes.04G036000, Manes.04G073000, Manes.02G015500, Manes.16G072400, Manes.02G189100, Manes.12G062500, Manes.17G046600, Manes.09G156600,
Manes.16G137100, Manes.17G105000, Manes.05G076700, Manes.18G122800, Manes.07G126000, Manes.17G019900, Manes.04G049100, Manes.01G103600, Manes.01G219800, Manes.13G013300, Manes.15G166400, Manes.07G128300, Manes.15G143200, Manes.17G075200, Manes.02G079800, Manes.15G006100, Manes.14G068100, Manes.10G135300, Manes.10G140500, Manes.11G059100, Manes.03G167200, Manes.07G136800, Manes.11G106500, Manes.02G182400, Manes.02G140100,
Manes.01G225900, Manes.17G042400, Manes.01G242600, Manes.11G133400, Manes.10G032100, Manes.12G062000, Manes.10G150800, Manes.01G224400, Manes.16G112900, Manes.13G043700, Manes.04G017900, Manes.01G037500, Manes.01G032600, Manes.09G123100, Manes.07G116900, Manes.13G108100, Manes.03G110000, Manes.18G143800, Manes.12G156100, Manes.09G096900, Manes.14G137800, Manes.01G067000, Manes.01G116700, Manes.07G073200, Manes.17G096200,
Manes.13G069800, Manes.13G111300, Manes.17G037800, Manes.14G133000, Manes.01G189000, Manes.03G063700, Manes.05G038100, Manes.01G230400, Manes.10G070100, Manes.06G140300, Manes.03G124900, Manes.03G019600, Manes.10G032400, Manes.05G012100, Manes.12G047000, Manes.12G141900, Manes.10G069500, Manes.09G055800, Manes.15G140100, Manes.02G053500, Manes.09G049600, Manes.15G023600, Manes.01G106700, Manes.02G072200, Manes.11G074600,
Manes.08G127200, Manes.11G115200, Manes.11G165200, Manes.05G140900, Manes.03G025500, Manes.03G111800, Manes.03G210300, Manes.14G004200, Manes.18G121600, Manes.13G134000, Manes.01G236700, Manes.08G100500, Manes.11G013100, Manes.16G059500, Manes.01G144500, Manes.10G042400, Manes.08G125600, Manes.18G047300, Manes.18G028300, Manes.09G036400, Manes.12G118800, Manes.11G051200, Manes.03G205100, Manes.07G066000, Manes.12G141800,
Manes.04G145300, Manes.S025500, Manes.04G150000, Manes.06G128300, Manes.14G157200, Manes.07G126800, Manes.10G047500, Manes.14G172900, Manes.03G177300, Manes.02G034100, Manes.09G021600, Manes.08G136400, Manes.14G133300, Manes.02G129300, Manes.09G053800, Manes.14G033400, Manes.11G127300, Manes.16G030300, Manes.02G014400, Manes.12G101500, Manes.09G057800, Manes.06G165800, Manes.08G026800, Manes.14G069100, Manes.06G173400,
Manes.01G151600, Manes.01G243000, Manes.02G015900, Manes.S037700, Manes.02G099500, Manes.17G098400, Manes.02G033800, Manes.02G100400, Manes.16G047800, Manes.06G142900, Manes.12G141400, Manes.06G113100, Manes.01G199300, Manes.16G112400, Manes.03G145300, Manes.13G076200, Manes.10G013200, Manes.12G083800, Manes.17G059000, Manes.08G111600, Manes.01G043600, Manes.10G142800, Manes.10G001400, Manes.13G126000, Manes.01G087600,
Manes.06G091800, Manes.01G264900, Manes.07G000100, Manes.04G161600, Manes.01G068500, Manes.06G075800, Manes.16G137300, Manes.12G076400, Manes.13G115000, Manes.08G075100, Manes.11G143400, Manes.02G135700, Manes.15G024200, Manes.09G097900, Manes.05G107600, Manes.06G165000, Manes.17G094000, Manes.13G108500, Manes.03G193800, Manes.15G150600, Manes.06G008600, Manes.06G134800, Manes.05G121200, Manes.09G010000, Manes.17G000400,
Manes.15G043000, Manes.01G055800, Manes.02G156300, Manes.10G132100, Manes.11G017900, Manes.08G098000, Manes.03G107100, Manes.14G112800, Manes.07G032300, Manes.09G183300, Manes.06G149200, Manes.05G093100, Manes.15G041600, Manes.16G010800, Manes.05G055800, Manes.10G092100, Manes.09G127400, Manes.02G025000, Manes.03G046700, Manes.14G120200, Manes.14G005700, Manes.15G096700, Manes.05G070000, Manes.08G038300, Manes.05G050000,
Manes.02G180000, Manes.08G168700, Manes.04G005300, Manes.18G083700, Manes.04G065300, Manes.04G141400, Manes.07G052200, Manes.16G077700, Manes.17G020000, Manes.05G110300, Manes.04G035900, Manes.07G143200, Manes.15G027600, Manes.15G042900, Manes.13G140100, Manes.S065300, Manes.04G085900, Manes.11G094400, Manes.12G110000, Manes.10G011600, Manes.03G035400, Manes.09G092800, Manes.10G046900, Manes.10G106000, Manes.10G103600,
Manes.07G118400, Manes.01G152100, Manes.12G099100, Manes.08G157300, Manes.18G029500, Manes.08G140100, Manes.13G071800, Manes.17G015600, Manes.S094300, Manes.10G138200, Manes.03G035900, Manes.02G050500, Manes.06G111100, Manes.01G110500, Manes.07G104700, Manes.05G019700, Manes.09G164700, Manes.18G012700, Manes.07G014300, Manes.03G134500, Manes.15G118100, Manes.02G066900, Manes.10G037800, Manes.05G167500, Manes.12G032700,
Manes.04G008000, Manes.18G058600, Manes.02G086400, Manes.16G022500, Manes.11G096800, Manes.13G025000, Manes.05G008200, Manes.08G048400, Manes.15G191100, Manes.12G118700, Manes.02G123600, Manes.06G134400, Manes.01G010200, Manes.04G006700, Manes.15G012000, Manes.02G071000, Manes.02G181600, Manes.05G016900, Manes.17G006700, Manes.05G133100, Manes.10G044100, Manes.06G089200, Manes.13G096900, Manes.01G215000, Manes.01G136300
